Other glycan degradation - Brachybacterium vulturis
KEGG pathway brz00511
Organism: Brachybacterium vulturis (Prokaryotes > Bacteria > Actinomycetota > Brachybacterium)
Genes are placed on KEGG's reference pathway by orthology. The organism may not use every step.
Only part of this genome's gene assignments is listed here.
Class: Metabolism > Glycan biosynthesis and metabolism

Genes:
* CFK38_15420: exo-alpha-sialidase [K01186; EC 3.2.1.18]
* CFK38_15425: hypothetical protein [K01186; EC 3.2.1.18]
* CFK38_01920: beta-galactosidase [K01190; EC 3.2.1.23]
* CFK38_05350: beta-galactosidase [K01190; EC 3.2.1.23]
* CFK38_02320: alpha-mannosidase [K01191; EC 3.2.1.24]
* CFK38_14020: alpha-mannosidase [K01191; EC 3.2.1.24]
* CFK38_02200: alpha-L-fucosidase [K01206; EC 3.2.1.51]
* CFK38_07495: hypothetical protein [K01206; EC 3.2.1.51]
* CFK38_13030: alpha-L-fucosidase [K01206; EC 3.2.1.51]
* CFK38_13035: alpha-L-fucosidase [K01206; EC 3.2.1.51]
* ebgA (CFK38_17020): beta-galactosidase subunit alpha [K12111; EC 3.2.1.23]
* CFK38_05490: beta-N-acetylhexosaminidase [K12373; EC 3.2.1.52]
* CFK38_08025: hypothetical protein [K12373; EC 3.2.1.52]
* CFK38_08935: hypothetical protein [K12373; EC 3.2.1.52]
* CFK38_16755: hypothetical protein [K12373; EC 3.2.1.52]
